Siroheme biosynthesis in Acrocarpospora macrocephala

Class: Porphyrin-containing compound metabolism. Proteins placed by automatic annotation (unreviewed entries).

Sub-pathway: sirohydrochlorin from precorrin-2
Step 1 of 1: precorrin-2 dehydrogenase (EC 1.3.1.76). Genes: Amac_087540 (A0A5M3X096)
  precorrin-2 + NAD(+) = sirohydrochlorin + NADH + 2 H(+) [RHEA:15613]
